Response to phosphate deficiency

Organism: Oryza australiensis
Source: Plant Reactome R-OAU-9031225; GO: phosphate ion homeostasis (GO:0055062)

Inferred computationally, by protein orthology, from the curated rice pathway; names of forms and residue numbers follow that pathway's proteins.

Parent pathway: Responses to stimuli: abiotic stimuli and stresses

Steps (the source gives no order):

Step 1: Vesicular trafficking of PT2
AuLcomp87009_c0_seq2 [endoplasmic reticulum lumen] → AuLcomp87009_c0_seq2 [plasma membrane]

Step 2: Vesicular trafficking of PT8
AuLcomp87009_c0_seq2 [endoplasmic reticulum lumen] → AuLcomp87009_c0_seq2 [plasma membrane]

Members (1): AuLcomp87009_c0_seq2